# Glycolysis / Gluconeogenesis - Brucepastera parasyntrophica
KEGG pathway bpaa00010
Organism: Brucepastera parasyntrophica (Prokaryotes > Bacteria > Spirochaetota > Brucepastera)
The steps and any description are KEGG's general ones. This genome's genes are matched to them by orthology.
Class: Metabolism > Carbohydrate metabolism

Glycolysis (Embden-Meyerhof pathway), glucose => pyruvate (module M00001, partly present):
Step 1: alpha-D-Glucose => alpha-D-Glucose 6-phosphate. ATP + alpha-D-Glucose <=> ADP + alpha-D-Glucose 6-phosphate (R01786, EC 2.7.1.1). Catalysed by hexokinase: K7I13_01705.
Step 2: alpha-D-Glucose 6-phosphate <=> D-Fructose 6-phosphate (R13199, EC 5.3.1.9). Catalysed by glucose-6-phosphate isomerase: K7I13_14055.
Step 3: D-Fructose 6-phosphate => D-Fructose 1,6-bisphosphate. ATP + D-Fructose 6-phosphate <=> ADP + D-Fructose 1,6-bisphosphate (R00756, EC 2.7.1.11). Catalysed by 6-phosphofructokinase 1: K7I13_09670; ATP-dependent phosphofructokinase / diphosphate-dependent phosphofructokinase: K7I13_10910.
Step 4: D-Fructose 1,6-bisphosphate <=> Glycerone phosphate + D-Glyceraldehyde 3-phosphate (R01068, EC 4.1.2.13). Catalysed by fructose-bisphosphate aldolase, class I: K7I13_03870; fructose-bisphosphate aldolase, class II: K7I13_02345.
Step 5: Glycerone phosphate <=> D-Glyceraldehyde 3-phosphate. Reaction R01015. No gene is listed for this step.
Step 6: D-Glyceraldehyde 3-phosphate <=> 3-Phospho-D-glyceroyl phosphate. D-Glyceraldehyde 3-phosphate + Orthophosphate + NAD+ <=> 3-Phospho-D-glyceroyl phosphate + NADH + H+ (R01061, EC 1.2.1.12). Catalysed by glyceraldehyde 3-phosphate dehydrogenase (phosphorylating): gap (K7I13_03380).
Step 7: 3-Phospho-D-glyceroyl phosphate <=> 3-Phospho-D-glycerate. ATP + 3-Phospho-D-glycerate <=> ADP + 3-Phospho-D-glyceroyl phosphate (R01512, EC 2.7.2.3). Catalysed by phosphoglycerate kinase: K7I13_03375.
Step 8: 3-Phospho-D-glycerate <=> 2-Phospho-D-glycerate. 2-Phospho-D-glycerate <=> 3-Phospho-D-glycerate (R01518, EC 5.4.2.11, 5.4.2.12). Catalysed by 2,3-bisphosphoglycerate-dependent phosphoglycerate mutase: gpmA (K7I13_14420); 2,3-bisphosphoglycerate-independent phosphoglycerate mutase: gpmI (K7I13_04865).
Step 9: 2-Phospho-D-glycerate <=> Phosphoenolpyruvate. 2-Phospho-D-glycerate <=> Phosphoenolpyruvate + H2O (R00658, EC 4.2.1.11). Catalysed by enolase 1/2/3: eno (K7I13_10830).
Step 10: Phosphoenolpyruvate => Pyruvate. ATP + Pyruvate <=> ADP + Phosphoenolpyruvate (R00200, EC 2.7.1.40). Catalysed by pyruvate kinase: pyk (K7I13_11875).

Further reactions:
- Pyruvate <=> Acetyl-CoA. 2 Reduced ferredoxin + Acetyl-CoA + CO2 + 2 H+ <=> 2 Oxidized ferredoxin + Pyruvate + CoA (R01196, EC 1.2.7.1). Catalysed by pyruvate-ferredoxin/flavodoxin oxidoreductase: nifJ (K7I13_10620).
- beta-D-Glucose => beta-D-Glucose 6-phosphate. ATP + beta-D-Glucose <=> ADP + beta-D-Glucose 6-phosphate (R01600, EC 2.7.1.1). Catalysed by hexokinase: K7I13_01705.
- alpha-D-Glucose 6-phosphate <=> beta-D-Glucose 6-phosphate (R02739, EC 5.3.1.9). Catalysed by glucose-6-phosphate isomerase: K7I13_14055.
- alpha-D-Glucose 6-phosphate <=> beta-D-Fructose 6-phosphate (R02740, EC 5.3.1.9). Catalysed by glucose-6-phosphate isomerase: K7I13_14055.
- D-Fructose 6-phosphate <=> D-Fructose 1,6-bisphosphate. Diphosphate + D-Fructose 6-phosphate <=> Orthophosphate + D-Fructose 1,6-bisphosphate (R00764, EC 2.7.1.90). Catalysed by diphosphate-dependent phosphofructokinase: K7I13_11620; ATP-dependent phosphofructokinase / diphosphate-dependent phosphofructokinase: K7I13_10910.
- Pyruvate <=> Phosphoenolpyruvate. ATP + Pyruvate + Orthophosphate <=> AMP + Phosphoenolpyruvate + Diphosphate (R00206, EC 2.7.9.1). Catalysed by pyruvate, orthophosphate dikinase: K7I13_04750.
- Acetate => Acetyl-CoA. ATP + Acetate + CoA <=> AMP + Diphosphate + Acetyl-CoA (R00235, EC 6.2.1.1). Catalysed by acetyl-CoA synthetase: K7I13_11585.
- Acetaldehyde <=> Acetate. Acetaldehyde + NAD+ + H2O <=> Acetate + NADH + H+ (R00710, EC 1.2.1.3). Catalysed by aldehyde dehydrogenase (NAD+): K7I13_09850.
- Ethanol <=> Acetaldehyde. Ethanol + NAD+ <=> Acetaldehyde + NADH + H+ (R00754, EC 1.1.1.1). Catalysed by acetaldehyde dehydrogenase / alcohol dehydrogenase: adhE (K7I13_00435).
- D-Glucose 1-phosphate <=> alpha-D-Glucose 6-phosphate (R00959, EC 5.4.2.2). Catalysed by phosphoglucomutase: K7I13_13260, K7I13_02435.

Modules complete in this genome:
- Pyruvate oxidation, pyruvate => acetyl-CoA (M00307)
